Exopolysaccharide biosynthesis - Campylobacter gracilis
KEGG pathway cgra00543
Organism: Campylobacter gracilis (Prokaryotes > Bacteria > Campylobacterota > Campylobacter)
Genes are placed on KEGG's reference pathway by orthology. The organism may not use every step.
Class: Metabolism > Glycan biosynthesis and metabolism

## Genes
- cysE (CGRAC_1211): serine O-acetyltransferase [K00640; EC 2.3.1.30]
